A KEGG organism pathway
Organism: Tenacibaculum dicentrarchi (Prokaryotes > Bacteria > Bacteroidota > Tenacibaculum)
The steps and any description are KEGG's general ones. This genome's genes are matched to them by orthology.

Reactions:
- UDP-glucose => UDP-glucuronate. UDP-glucose + H2O + 2 NAD+ <=> UDP-glucuronate + 2 NADH + 2 H+ (R00286, EC 1.1.1.22). Catalysed by UDPglucose 6-dehydrogenase: AUW17_02335.
- D-Glucuronolactone <=> D-Glucarate. D-Glucuronolactone + NAD+ + 2 H2O <=> D-Glucarate + NADH + H+ (R02957, EC 1.2.1.3). Catalysed by aldehyde dehydrogenase (NAD+): AUW17_01310.
- 2,5-Dioxopentanoate <=> 2-Oxoglutarate. 2,5-Dioxopentanoate + NADP+ + H2O <=> 2-Oxoglutarate + NADPH + H+ (R00264, EC 1.2.1.26, 1.2.1.3). Catalysed by aldehyde dehydrogenase (NAD+): AUW17_01310; 2,5-dioxopentanoate dehydrogenase: AUW17_01990.

The pathway described above: Ascorbate and aldarate metabolism - Tenacibaculum dicentrarchi
KEGG pathway tdi00053
Class: Metabolism > Carbohydrate metabolism
